Organism: Lactuca sativa

Inferred computationally, by protein orthology, from the curated rice pathway; names of forms and residue numbers follow that pathway's proteins.

Steps (the source gives no order):

Step 1. isochorismate synthase, plastid stroma
Equation: CRSM -> isochorismate
Location: plastid stroma
Catalyst: gene-LSAT_3X22001, isochorismate synthase activity (EC 5.4.4.2)
Where:
  CRSM = chorismic acid
  isochorismate = isochorismic acid

Step 2. Phenylalanine ammonia-lyase
Equation: L-Phe -> NH3 + trans-cinnamate
Location: cytosol
Catalyst: Homologues of phenylalanine ammonia-lyase (LOC_OS04G43760.1), phenylalanine ammonia-lyase activity (EC 4.3.1.24)
Where:
  L-Phe = L-phenylalanine zwitterion
  trans-cinnamate = trans-cinnamic acid
  Homologues of phenylalanine ammonia-lyase (LOC_OS04G43760.1) = any of gene-LSAT_6X31000, gene-LSAT_9X68321, gene-LSAT_2X106520, gene-LSAT_6X31080, gene-LSAT_2X106540
Follows, from another pathway: aromatic amino acid transferase
Leads on, in another pathway, to: Trans-cinnamate 4-monooxygenase

Participating genes (6): gene-LSAT_2X106520, gene-LSAT_2X106540, gene-LSAT_3X22001, gene-LSAT_6X31000, gene-LSAT_6X31080, gene-LSAT_9X68321

Name of the pathway: Salicylate biosynthesis
Plant Reactome R-LSA-1119261; GO: salicylic acid biosynthetic process (GO:0009697)

Part of: Secondary metabolism